A KEGG organism pathway
Organism: Leishmania sp. Namibia (Eukaryotes > Protists > Euglenozoa > Kinetoplasts)
The steps and any description are KEGG's general ones. This genome's genes are matched to them by orthology.

Reaction sequence 1 (genes listed for only part of it)
Step 1: Palmitoyl-CoA => 3-Dehydrosphinganine. Palmitoyl-CoA + L-Serine <=> 3-Dehydrosphinganine + CoA + CO2 (R01281, EC 2.3.1.50). Catalysed by serine palmitoyltransferase: JIQ42_00798 (94184558), JIQ42_01708 (94185445).
Step 2: 3-Dehydrosphinganine => Sphinganine. Sphinganine + NADP+ <=> 3-Dehydrosphinganine + NADPH + H+ (R02978, EC 1.1.1.102). Catalysed by 3-dehydrosphinganine reductase: JIQ42_00799 (94184559).
Step 3: Sphinganine => Dihydroceramide. Reaction R06517. No gene is listed for this step.
Step 4: Dihydroceramide => N-Acylsphingosine. Dihydroceramide + 2 Ferrocytochrome b5 + Oxygen + 2 H+ <=> N-Acylsphingosine + 2 Ferricytochrome b5 + 2 H2O (R06519, EC 1.14.19.17). Catalysed by sphingolipid 4-desaturase/C4-monooxygenase: JIQ42_05090 (94188735).
Step 5: N-Acylsphingosine => Sphingosine. Reaction R01494. No gene is listed for this step.

Further reactions
Sphingosine 1-phosphate => Ethanolamine phosphate. Sphingosine 1-phosphate <=> Ethanolamine phosphate + Hexadecenal (R06516, EC 4.1.2.27). Catalysed by sphinganine-1-phosphate aldolase: JIQ42_03520 (94187197).
Sphinganine 1-phosphate => Ethanolamine phosphate. Sphinganine 1-phosphate <=> Ethanolamine phosphate + Hexadecanal (R02464, EC 4.1.2.27). Catalysed by sphinganine-1-phosphate aldolase: JIQ42_03520.
Sphinganine 1-phosphate => Sphinganine. Sphinganine 1-phosphate + H2O <=> Sphinganine + Orthophosphate (R06520, EC 3.1.3.4). Catalysed by phospholipid phosphatase: JIQ42_05842 (94189462).
Ceramide 1-phosphate => N-Acylsphingosine. Ceramide 1-phosphate + H2O <=> N-Acylsphingosine + Orthophosphate (R06522, EC 3.1.3.4). Catalysed by phospholipid phosphatase: JIQ42_05842.
N-Acylsphingosine <=> Sphingomyelin. N-Acylsphingosine + Phosphatidylcholine <=> Sphingomyelin + 1,2-Diacyl-sn-glycerol (R08969, EC 2.7.8.27). Catalysed by sphingomyelin synthase / ceramide phosphoethanolamine synthase / phosphatidylethanolamine phospholipase C: JIQ42_01303 (94185047).
N-Acylsphingosine => Ceramide phosphoethanolamine. Phosphatidylethanolamine + N-Acylsphingosine <=> Ceramide phosphoethanolamine + 1,2-Diacyl-sn-glycerol (R13541, EC 2.7.8.48). Catalysed by sphingomyelin synthase / ceramide phosphoethanolamine synthase / phosphatidylethanolamine phospholipase C: JIQ42_01303.
Sphingosine 1-phosphate => Sphingosine. Sphingosine 1-phosphate + H2O <=> Sphingosine + Orthophosphate (R06521, EC 3.1.3.4). Catalysed by phospholipid phosphatase: JIQ42_05842.

This pathway is Sphingolipid metabolism - Leishmania sp. Namibia.
KEGG pathway lein00600
Class: Metabolism > Lipid metabolism
